# Homologous recombination - Pantoea piersonii
KEGG pathway kpie03440
Organism: Pantoea piersonii (Prokaryotes > Bacteria > Enterobacteria > Pantoea)
Derived from the reference map by orthology, which does not show that the pathway is active here.
Class: Genetic Information Processing > Replication and repair

Homologous recombination (HR) is essential for the accurate repair of DNA double-strand breaks (DSBs), potentially lethal lesions. HR takes place in the late S-G2 phase of the cell cycle and involves the generation of a single-stranded region of DNA, followed by strand invasion, formation of a Holliday junction, DNA synthesis using the intact strand as a template, branch migration and resolution. It is investigated that RecA/Rad51 family proteins play a central role. The breast cancer susceptibility protein Brca2 and the RecQ helicase BLM (Bloom syndrome mutated) are tumor suppressors that maintain genome integrity, at least in part, through HR.

[Genes]
recJ (N5580_03445): single-stranded-DNA-specific exonuclease RecJ [K07462; EC 3.1.-.-]
ssb1 (N5580_16810): single-stranded DNA-binding protein SSB1 [K03111]
N5580_22145: single-stranded DNA-binding protein [K03111]
recF (N5580_00015): DNA replication/repair protein RecF [K03629]
recO (N5580_04250): DNA repair protein RecO [K03584]
recR (N5580_13500): recombination mediator RecR [K06187]
recA (N5580_03725): recombinase RecA [K03553]
polA (N5580_18120): DNA polymerase I [K02335; EC 2.7.7.7]
ruvA (N5580_07355): Holliday junction branch migration protein RuvA [K03550]
ruvB (N5580_07360): Holliday junction branch migration DNA helicase RuvB [K03551; EC 5.6.2.4]
ruvC (N5580_07350): crossover junction endodeoxyribonuclease RuvC [K01159; EC 3.1.21.10]
recG (N5580_18045): ATP-dependent DNA helicase RecG [K03655; EC 5.6.2.4]
recB (N5580_14370): exodeoxyribonuclease V subunit beta [K03582; EC 3.1.11.5]
recC (N5580_14380): exodeoxyribonuclease V subunit gamma [K03583; EC 3.1.11.5]
recD (N5580_14365): exodeoxyribonuclease V subunit alpha [K03581; EC 3.1.11.5]
dnaE (N5580_14755): DNA polymerase III subunit alpha [K02337; EC 2.7.7.7]
dnaN (N5580_00010): DNA polymerase III subunit beta [K02338; EC 2.7.7.7]
dnaX (N5580_13510): DNA polymerase III subunit gamma/tau [K02343; EC 2.7.7.7]
holA (N5580_12715): DNA polymerase III subunit delta [K02340; EC 2.7.7.7]
holB (N5580_10825): DNA polymerase III subunit delta' [K02341; EC 2.7.7.7]
dnaQ (N5580_14610): DNA polymerase III subunit epsilon [K02342; EC 2.7.7.7]
N5580_07435: DNA polymerase III subunit theta [K02345; EC 2.7.7.7]
N5580_13320: DNA polymerase III subunit theta [K02345; EC 2.7.7.7]
N5580_22350: DNA polymerase III subunit theta [K02345; EC 2.7.7.7]
N5580_15930: DNA polymerase III subunit chi [K02339; EC 2.7.7.7]
N5580_15605: DNA polymerase III subunit psi [K02344; EC 2.7.7.7]
priA (N5580_17700): primosomal protein N' [K04066; EC 5.6.2.4]
priB (N5580_02015): primosomal replication protein N [K02686]
N5580_13525: primosomal replication protein [K04067]
dnaT (N5580_00140): primosomal protein DnaT [K02317]
